Tetrapisispora_blattae (Yeast-Species-GEMs, models): Exchange and demand reactions
Organism: Henningerozyma blattae
246 reactions.

Boundary reactions, extracellular, leaves the system: (1->3)-beta-D-glucan; (R)-carnitine; (R)-lactate; (R)-mevalonate; (R)-pantothenate; (R,R)-2,3-butanediol; (S)-3-methyl-2-oxopentanoate; (S)-lactate; (S)-malate; 1-(sn-glycero-3-phospho)-1D-myo-inositol; 1-acylglycerophosphocholine; 2'-deoxyadenosine; 2'-deoxyguanosine; 2'-deoxyinosine; 2'-deoxyuridine; 2-isopropylmalate; 2-methylbutanal; 2-methylbutanol; 2-methylbutyl acetate; 2-oxoglutarate; 2-phenylethanol; 3-methylbutanal; 4-aminobenzoate; 5-aminolevulinate; 5-formyltetrahydrofolic acid; 7,8-diaminononanoate; 8-amino-7-oxononanoate; 9H-xanthine; acetaldehyde; acetate; adenine; adenosine 3',5'-bismonophosphate; adenosine; allantoate; allantoin; trehalose; alpha-D-glucosamine 6-phosphate; biotin; carbon dioxide; choline; citrate; cytidine; cytosine; D-arabinose; D-fructose; D-galactose; D-galacturonate; D-glucitol; D-mannose; D-ribose; D-xylose; decanoate; deoxycytidine; dTTP; episterol; ergosterol; ethanol; ethanolamine; ethyl acetate; fecosterol; FMN; folate; formate; fumarate; gamma-aminobutyrate; glutathione disulfide; glutathione; glycerol; L-glycine; glycolaldehyde; glyoxylate; guanine; guanosine; hexadecanal; hypoxanthine; indol-3-ylacetaldehyde; inosine; isoamyl acetate; isoamylol; isobutanol; isobutyl acetate; isobutyraldehyde; L-alanine; L-arabinitol; L-arabinose; L-arginine; L-asparagine; L-aspartate; L-cysteine; L-glucitol; L-glutamate; L-glutamine; L-histidine; L-homoserine; L-isoleucine; L-leucine; L-lysine; L-methionine; L-phenylalanine; L-proline; L-serine; L-sorbose; L-threonine; L-tryptophan; L-tyrosine; L-valine; lanosterol; laurate; maltose; myo-inositol; N,N'-diformyldityrosine; nicotinate; NMN; octanoate; ornithine; oxaloacetate; palmitate; palmitoleate; pectin; phenethyl acetate; phenylacetaldehyde; putrescine; pyridoxine; pyruvate; riboflavin; S-adenosyl-L-methionine; S-methyl-L-methionine; sn-glycero-3-phosphocholine; spermidine; spermine; stearate; succinate; sucrose; sulphite; taurine; TDP; thiamine; TMP; thymidine; tryptophol; uracil; urea; uridine; xanthosine; xylitol; zymosterol; 14-demethyllanosterol; ergosta-5,7,22,24(28)-tetraen-3beta-ol; butyrate; hexanoate.
Boundary reactions, extracellular, leaves the system: oleate; myristate; raffinose; melibiose; cysteamine; methanol; Ala-Gly; 3-oxalomalate(3-); 6-O-alpha-D-glucopyranosyl-D-fructofuranose; 5-dehydro-D-gluconate; D-tagatose; turanose; D-glucose 6-phosphate; alpha-maltotriose; D-glucose 1-phosphate; methyl alpha-D-glucopyranoside; D-Glucosamine; glycerone; Ala-Gln; Ala-Leu; Gly-Gln; Ala-His; Gly-Asn; Ala-Glu; Gly-Met; Ala-Asp; Gly-Glu; Ala-Thr; Met-Ala; L-citrulline; 2-aminobutanoate; choline phosphate; glycerol 1-phosphate; 2-phospho-D-glyceric acid; GMP; 3-phospho-serine; O-phosphonatooxy-D-serine(2-); diphosphate; triphosphate; phosphoenolpyruvate; N(omega)-phospho-L-arginine; carbamoyl phosphate; O-phosphoethanolamine; cysteamine S-phosphate; guanosine 2'-monophosphate; glycerol 2-phosphate(2-); 3'-GMP; 2-phosphoglycolate; 6-phospho-D-gluconate; D-mannose 6-phosphate; 2',3'-cyclic GMP; O(4)-phospho-L-tyrosine; O-phospho-L-threonine; 3-phosphonato-D-glycerate(3-); adenosine 2'-phosphate; 3'-AMP; 2',3'-cyclic AMP; D-mannose 1-phosphate; AMP; N(alpha)-acetyl-L-methionine; L-Methionine S-oxide; 3-sulfino-L-alanine; N-acetyl-L-cysteine; L-cysteate; 2-hydroxyethane-1-sulfonate; acetoacetate; N-acetyl-L-glutamate; UMP; CMP; thymidine 5'-monophosphate; thymidine 3'-monophosphate; cytidine 2'-phosphate; uridine 2'-phosphate; 3'-UMP; 2',3'-cyclic CMP; 2',3'-cyclic UMP.
Boundary reactions, extracellular, both ways: ammonium; D-glucose; H+; iron(2+); oxygen; phosphate; potassium; sodium; sulphate; H2O; chloride; Cu2(+); Mn(2+); Zn(2+); Mg(2+); Ca(2+).
Boundary reactions, extracellular, closed by default: bicarbonate.
Boundary reactions, cytoplasm, leaves the system: biomass.
Boundary reactions, cytoplasm, closed by default: lipid backbone; lipid chain.